Protoporphyrin-IX biosynthesis in Frigidibacter mobilis

Class: Porphyrin-containing compound metabolism. Proteins placed by automatic annotation (unreviewed entries).

Sub-pathway: 5-aminolevulinate from glycine
Step 1 of 1: 5-aminolevulinate synthase (EC 2.3.1.37). Genes: AKL17_2029 (A0A159Z4M4)
  succinyl-CoA + glycine + H(+) = 5-aminolevulinate + CO2 + CoA [RHEA:12921]

Sub-pathway: coproporphyrinogen-III from 5-aminolevulinate
Step 1 of 4: porphobilinogen synthase (EC 4.2.1.24). Genes: AKL17_2632 (A0A159Z632)
  2 5-aminolevulinate = porphobilinogen + 2 H2O + H(+) [RHEA:24064]
Step 2 of 4: hydroxymethylbilane synthase (EC 2.5.1.61). Genes: hemC (AKL17_4770, A0A159ZAQ7)
  4 porphobilinogen + H2O = hydroxymethylbilane + 4 NH4(+) [RHEA:13185]
Step 4 of 4: uroporphyrinogen decarboxylase (EC 4.1.1.37). Genes: hemE (AKL17_4769, A0A161GXC3)
  uroporphyrinogen III + 4 H(+) = coproporphyrinogen III + 4 CO2 [RHEA:19865]

Sub-pathway: protoporphyrinogen-IX from coproporphyrinogen-III (AdoMet route)
Step 1 of 1: coproporphyrinogen dehydrogenase (EC 1.3.98.3). Genes: AKL17_4747 (A0A159Z8T6)
  coproporphyrinogen III + 2 S-adenosyl-L-methionine = protoporphyrinogen IX + 2 5'-deoxyadenosine + 2 L-methionine + 2 CO2 [RHEA:15425]

Sub-pathway: protoporphyrin-IX from protoporphyrinogen-IX
Step 1 of 1. Genes: AKL17_4535 (A0A159Z8B5), AKL17_4536 (A0A159ZA10)
  protoporphyrinogen IX + 3 A = protoporphyrin IX + 3 AH2 [RHEA:62000]

Not placed at a step:
Other members. Genes: AKL17_2116 (A0A159Z2T6)
